One subsystem of Kluyveromyces_marxianus (Yeast-Species-GEMs, models), a genome-scale metabolic model of Kluyveromyces marxianus: 138 reactions and 119 genes.

reaction | equation | compartment | EC | gene rule | PMID
2-deoxy-D-arabino-heptulosonate 7-phosphate synthetase | D-erythrose 4-phosphate + H2O + phosphoenolpyruvate → 7-phospho-2-dehydro-3-deoxy-D-arabino-heptonic acid + phosphate | mitochondrion | 2.5.1.54 | ARO3 [W0TBD2_KLUMD] | -
2-methylcitrate synthase | H2O + oxaloacetate + propionyl-CoA → 2-methylcitrate + CoA + H+ | mitochondrion | 2.3.3.1 | CIT3 [W0TFA8_KLUMD] | -
2-oxo-4-methyl-3-carboxypentanoate decarboxylation | (2S)-2-isopropyl-3-oxosuccinate + H+ → 4-methyl-2-oxopentanoate + CO2 | mitochondrion | 2.6.1.42 | BAT1 [W0T5N8_KLUMD] | -
leucine transaminase | 2-oxoglutarate + L-leucine ⇌ 4-methyl-2-oxopentanoate + L-glutamate | mitochondrion | 2.6.1.42 | BAT1 [W0T5N8_KLUMD] | -
acteylornithine transaminase | 2-acetamido-5-oxopentanoate + L-glutamate → 2-oxoglutarate + N(2)-acetyl-L-ornithine | mitochondrion | 2.6.1.11 | ARG8 [W0TIQ0_KLUMD] | -
isoleucine transaminase | 2-oxoglutarate + L-isoleucine ⇌ (S)-3-methyl-2-oxopentanoate + L-glutamate | mitochondrion | 2.6.1.42 | BAT1 [W0T5N8_KLUMD] | -
aspartate transaminase | L-glutamate + oxaloacetate → 2-oxoglutarate + L-aspartate | mitochondrion | 2.6.1.1 | AAT1 [W0T718_KLUMD] | -
L-alanine transaminase | 2-oxoglutarate + L-alanine ⇌ L-glutamate + pyruvate | mitochondrion | 2.6.1.2 | ALT1 [W0TAU8_KLUMD] | -
N-acteylglutamate synthase | acetyl-CoA + L-glutamate ⇌ CoA + H+ + N-acetyl-L-glutamate | mitochondrion | 2.3.1.1, 2.3.1.35 | ARG2 [W0T778_KLUMD] or ARG7 [W0TCW7_KLUMD] | -
acetylglutamate kinase | ATP + N-acetyl-L-glutamate → ADP + N-acetyl-L-gamma-glutamyl phosphate | mitochondrion | 1.2.1.38, 2.7.2.8 | ARG5,6 [W0TG27_KLUMD] | -
N-acetyl-g-glutamyl-phosphate reductase | H+ + N-acetyl-L-gamma-glutamyl phosphate + NADPH → 2-acetamido-5-oxopentanoate + NADP(+) + phosphate | mitochondrion | 1.2.1.38, 2.7.2.8 | ARG5,6 [W0TG27_KLUMD] | -
isocitrate dehydrogenase | isocitrate + NADP(+) → 2-oxoglutarate + CO2 + NADPH | mitochondrion | 1.1.1.42 | IDP1 [W0TEG4_KLUMD] | -
L-erythro-4-hydroxyglutamate:2-oxoglutarate aminotransferase | 2-oxoglutarate + erythro-4-hydroxy-L-glutamic acid → 4-hydroxy-2-oxoglutarate + L-glutamate | mitochondrion | 2.6.1.1 | AAT1 [W0T718_KLUMD] | -
ornithine transacetylase | L-glutamate + N(2)-acetyl-L-ornithine → N-acetyl-L-glutamate + ornithine | mitochondrion | 2.3.1.1, 2.3.1.35 | ARG7 [W0TCW7_KLUMD] | -
valine transaminase, mitochondiral | 2-oxoglutarate + L-valine ⇌ 3-methyl-2-oxobutanoate + L-glutamate | mitochondrion | 2.6.1.42 | BAT1 [W0T5N8_KLUMD] | -
2-isopropylmalate synthase | 3-methyl-2-oxobutanoate + acetyl-CoA + H2O → 2-isopropylmalate + CoA + H+ | mitochondrion | 2.3.3.13 | LEU4 [W0TE03_KLUMD] | -
homocitrate synthase | 2-oxoglutarate + acetyl-CoA + H2O → CoA + H+ + homocitrate | mitochondrion | 2.3.3.14 | LYS21 [W0TI30_KLUMD] or LYS20 [YDL182W] | -
2-methylcitrate dehydratase | homocitrate ⇌ but-1-ene-1,2,4-tricarboxylic acid + H2O | mitochondrion | 4.2.1.36 | LYS4 [W0T899_KLUMD] | -
homoacontinate hydratase | but-1-ene-1,2,4-tricarboxylic acid + H2O ⇌ homoisocitrate | mitochondrion | 4.2.1.36 | ACO2 [W0T7K6_KLUMD] or LYS4 [W0T899_KLUMD] | -
homoisocitrate dehydrogenase | homoisocitrate + NAD → 2-oxoadipic acid + CO2 + H+ + NADH | mitochondrion | 1.1.1.87 | LYS12 [W0TI04_KLUMD] | -
2-aceto-2-hydroxybutanoate synthase | 2-oxobutanoate + H+ + pyruvate → (S)-2-acetyl-2-hydroxybutanoate + CO2 | mitochondrion | 2.2.1.6 | (ILV6 [W0T8S2_KLUMD] and ILV2 [W0T7M0_KLUMD]) or ILV2 [W0T7M0_KLUMD] | -
ketol-acid reductoisomerase (2-aceto-2-hydroxybutanoate) | (S)-2-acetyl-2-hydroxybutanoate + H+ + NADPH → (2R,3R)-2,3-dihydroxy-3-methylpentanoate + NADP(+) | mitochondrion | 1.1.1.86 | ILV5 [W0TAV6_KLUMD] | -
dihydroxy-acid dehydratase (2,3-dihydroxy-3-methylpentanoate) | (2R,3R)-2,3-dihydroxy-3-methylpentanoate → (S)-3-methyl-2-oxopentanoate + H2O | mitochondrion | 4.2.1.9 | ILV3 [W0TB52_KLUMD] | -
acetolactate synthase | H+ + 2 pyruvate → 2-acetyllactic acid + CO2 | mitochondrion | 2.2.1.6 | (ILV6 [W0T8S2_KLUMD] and ILV2 [W0T7M0_KLUMD]) or ILV2 [W0T7M0_KLUMD] | -
acetohydroxy acid isomeroreductase | 2-acetyllactic acid + H+ + NADPH → (R)-2,3-dihydroxy-3-methylbutanoate + NADP(+) | mitochondrion | 1.1.1.86 | ILV5 [W0TAV6_KLUMD] | -
dihydroxy-acid dehydratase (2,3-dihydroxy-3-methylbutanoate) | (R)-2,3-dihydroxy-3-methylbutanoate → 3-methyl-2-oxobutanoate + H2O | mitochondrion | 4.2.1.9 | ILV3 [W0TB52_KLUMD] | -
3-isopropylmalate dehydratase | (2R,3S)-3-isopropylmalate ⇌ 2-isopropylmaleic acid + H2O | cytoplasm | 4.2.1.33 | LEU1 [W0TCR6_KLUMD] | -
2-isopropylmalate hydratase | 2-isopropylmaleic acid + H2O ⇌ 2-isopropylmalate | cytoplasm | 4.2.1.33 | LEU1 [W0TCR6_KLUMD] | -
3-isopropylmalate dehydrogenase | (2R,3S)-3-isopropylmalate + NAD → (2S)-2-isopropyl-3-oxosuccinate + H+ + NADH | cytoplasm | 1.1.1.85 | LEU2 [W0T818_KLUMD] | -
2-oxo-4-methyl-3-carboxypentanoate decarboxylation | (2S)-2-isopropyl-3-oxosuccinate + H+ → 4-methyl-2-oxopentanoate + CO2 | cytoplasm | 2.6.1.42 | BAT2 [YJR148W] | -
leucine transaminase | 2-oxoglutarate + L-leucine ⇌ 4-methyl-2-oxopentanoate + L-glutamate | cytoplasm | 2.6.1.42 | BAT2 [YJR148W] | -
2-aminoadipate transaminase | 2-oxoadipic acid + L-glutamate ⇌ 2-oxoglutarate + L-2-aminoadipate | cytoplasm | 2.6.1.39, 2.6.1.57, 2.6.1.7 | YER152C [W0T9X1_KLUMD] or ARO8 [W0T517_KLUMD] or BNA3 [W0TD28_KLUMD] | -
aspartate transaminase | 2-oxoglutarate + L-aspartate ⇌ L-glutamate + oxaloacetate | cytoplasm | 2.6.1.1 | AAT2 [W0T8Z5_KLUMD] or AAT1 [W0T718_KLUMD] | -
glutamate 5-kinase | ATP + L-glutamate → ADP + L-gamma-glutamyl phosphate | cytoplasm | 2.7.2.11 | PRO1 [W0T8I1_KLUMD] | -
glutamate-5-semialdehyde dehydrogenase | H+ + L-gamma-glutamyl phosphate + NADPH → L-glutamic 5-semialdehyde + NADP(+) + phosphate | cytoplasm | 1.2.1.41 | PRO2 [W0TD69_KLUMD] | -
isocitrate dehydrogenase (NADP) | isocitrate + NADP(+) ⇌ 2-oxoglutarate + CO2 + NADPH | cytoplasm | 1.1.1.42 | IDP2 [YLR174W] | -
glutamate synthase (NADH2) | 2-oxoglutarate + H+ + L-glutamine + NADH → 2 L-glutamate + NAD | cytoplasm | 1.4.1.14 | GLT1 [W0TD39_KLUMD] | -
glutamine synthetase | ammonium + ATP + L-glutamate → ADP + H+ + L-glutamine + phosphate | cytoplasm | 6.3.1.2 | GLN1 [W0TGP2_KLUMD] | -
anthranilate synthase | chorismate + L-glutamine → anthranilate + H+ + L-glutamate + pyruvate | cytoplasm | 4.1.3.27 | TRP2 [W0TGZ5_KLUMD] and TRP3 [W0TB78_KLUMD] | -
anthranilate phosphoribosyltransferase | anthranilate + PRPP → diphosphate + N-(5-phospho-beta-D-ribosyl)anthranilate | cytoplasm | 2.4.2.18 | TRP4 [W0T5M3_KLUMD] | -
phosphoribosylanthranilate isomerase | N-(5-phospho-beta-D-ribosyl)anthranilate → 1-(2-carboxyphenylamino)-1-deoxy-D-ribulose 5-phosphate | cytoplasm | 5.3.1.24 | TRP1 [W0TF44_KLUMD] | -
indole-3-glycerol-phosphate synthase | 1-(2-carboxyphenylamino)-1-deoxy-D-ribulose 5-phosphate + H+ → 1-C-(indol-3-yl)glycerol 3-phosphate + CO2 + H2O | cytoplasm | 4.1.1.48, 4.1.3.27 | TRP3 [W0TB78_KLUMD] | -
tryptophan synthase (indoleglycerol phosphate) | 1-C-(indol-3-yl)glycerol 3-phosphate + L-serine → glyceraldehyde 3-phosphate + H2O + L-tryptophan | cytoplasm | 4.2.1.20 | TRP5 [W0T8T6_KLUMD] | -
fructose-bisphosphate aldolase | D-fructose 1,6-bisphosphate ⇌ dihydroxyacetone phosphate + glyceraldehyde 3-phosphate | cytoplasm | 4.1.2.13 | FBA1 [W0T9W3_KLUMD] | -
D-fructose 1-phosphate D-glyceraldehyde-3-phosphate-lyase | D-fructose 1-phosphate ⇌ D-glyceraldehyde + dihydroxyacetone phosphate | cytoplasm | 4.1.2.13 | FBA1 [W0T9W3_KLUMD] | -
sedoheptulose 1,7-bisphosphate D-glyceraldehyde-3-phosphate-lyase | sedoheptulose 1,7-bisphosphate ⇌ D-erythrose 4-phosphate + dihydroxyacetone phosphate | cytoplasm | 4.1.2.13 | FBA1 [W0T9W3_KLUMD] | -
3-deoxy-D-arabino-heptulosonate 7-phosphate synthetase | D-erythrose 4-phosphate + H2O + phosphoenolpyruvate → 7-phospho-2-dehydro-3-deoxy-D-arabino-heptonic acid + phosphate | cytoplasm | 2.5.1.54 | ARO3 [W0TBD2_KLUMD] | -
3-dehydroquinate synthase | 7-phospho-2-dehydro-3-deoxy-D-arabino-heptonic acid → 3-dehydroquinate + phosphate | cytoplasm | 1.1.1.25, 2.5.1.19, 2.7.1.71, 4.2.1.10, 4.2.3.4 | ARO1 [W0T9T0_KLUMD] | -
3-dehydroquinate dehydratase | 3-dehydroquinate → 3-dehydroshikimate + H2O | cytoplasm | 1.1.1.25, 2.5.1.19, 2.7.1.71, 4.2.1.10, 4.2.3.4 | ARO1 [W0T9T0_KLUMD] | -
shikimate dehydrogenase | 3-dehydroshikimate + H+ + NADPH → NADP(+) + shikimate | cytoplasm | 1.1.1.25, 2.5.1.19, 2.7.1.71, 4.2.1.10, 4.2.3.4 | ARO1 [W0T9T0_KLUMD] | -
shikimate kinase | ATP + shikimate → 3-phosphoshikimic acid + ADP + H+ | cytoplasm | 1.1.1.25, 2.5.1.19, 2.7.1.71, 4.2.1.10, 4.2.3.4 | ARO1 [W0T9T0_KLUMD] | -
3-phosphoshikimate 1-carboxyvinyltransferase | 3-phosphoshikimic acid + phosphoenolpyruvate → 5-O-(1-carboxyvinyl)-3-phosphoshikimic acid + phosphate | cytoplasm | 1.1.1.25, 2.5.1.19, 2.7.1.71, 4.2.1.10, 4.2.3.4 | ARO1 [W0T9T0_KLUMD] | -
chorismate synthase | 5-O-(1-carboxyvinyl)-3-phosphoshikimic acid → chorismate + phosphate | cytoplasm | 4.2.3.5 | ARO2 [W0TGD1_KLUMD] | -
chorismate mutase | chorismate → prephenate | cytoplasm | 5.4.99.5 | ARO7 [W0THU4_KLUMD] | -
prephenate dehydratase | H+ + prephenate → CO2 + H2O + keto-phenylpyruvate | cytoplasm | 4.2.1.51 | PHA2 [W0TF75_KLUMD] | -
phenylalanine transaminase | 2-oxoglutarate + L-phenylalanine ⇌ keto-phenylpyruvate + L-glutamate | cytoplasm | 2.6.1.39, 2.6.1.57 | ARO8 [W0T517_KLUMD] | -
histidinol-phosphate transaminase | 3-(imidazol-4-yl)-2-oxopropyl dihydrogen phosphate + L-glutamate → 2-oxoglutarate + L-histidinol phosphate | cytoplasm | 2.6.1.9 | HIS5 [W0TI35_KLUMD] | -
isoleucine transaminase | 2-oxoglutarate + L-isoleucine ⇌ (S)-3-methyl-2-oxopentanoate + L-glutamate | cytoplasm | 2.6.1.42 | BAT2 [YJR148W] | -
phosphoserine transaminase | 3-phospho-hydroxypyruvate + L-glutamate → 2-oxoglutarate + 3-phospho-serine | cytoplasm | 2.6.1.52 | SER1 [W0T2P5_KLUMD] | -
L-erythro-4-hydroxyglutamate:2-oxoglutarate aminotransferase | 2-oxoglutarate + erythro-4-hydroxy-L-glutamic acid → 4-hydroxy-2-oxoglutarate + L-glutamate | cytoplasm | 2.6.1.1 | AAT2 [W0T8Z5_KLUMD] | -
saccharopine dehydrogenase (NADP, L-glutamate forming) | H+ + L-allysine + L-glutamate + NADPH → H2O + L-saccharopine + NADP(+) | cytoplasm | 1.5.1.10 | LYS9 [W0T9F4_KLUMD] | -
saccharopine dehydrogenase (NAD, L-lysine forming) | H2O + L-saccharopine + NAD → 2-oxoglutarate + H+ + L-lysine + NADH | cytoplasm | 1.5.1.7 | LYS1 [W0T9U4_KLUMD] | -
tryptophan transaminase | 2-oxoglutarate + L-tryptophan → indole-3-pyruvate + L-glutamate | cytoplasm | 2.6.1.39, 2.6.1.57 | ARO8 [W0T517_KLUMD] | -
tyrosine transaminase | 3-(4-hydroxyphenyl)pyruvate + L-glutamate ⇌ 2-oxoglutarate + L-tyrosine | cytoplasm | 2.6.1.39, 2.6.1.57 | ARO8 [W0T517_KLUMD] | -
valine transaminase | 2-oxoglutarate + L-valine ⇌ 3-methyl-2-oxobutanoate + L-glutamate | cytoplasm | 2.6.1.42 | BAT2 [YJR148W] | -
2-isopropylmalate synthase | 3-methyl-2-oxobutanoate + acetyl-CoA + H2O → 2-isopropylmalate + CoA + H+ | cytoplasm | 2.3.3.13 | LEU4 [W0TE03_KLUMD] or LEU9 [YOR108W] | -
phosphoserine phosphatase (L-serine) | 3-phospho-serine + H2O → L-serine + phosphate | cytoplasm | 3.1.3.3 | SER2 [W0TGZ0_KLUMD] | -
cystathionine beta-synthase | L-homocysteine + L-serine → H2O + L-cystathionine | cytoplasm | 4.2.1.22 | CYS4 [W0T7F7_KLUMD] | -
cystathionine b-lyase | H2O + L-cystathionine → ammonium + L-homocysteine + pyruvate | cytoplasm | 4.4.1.8 | STR3 [W0T870_KLUMD] | -
5-methyltetrahydropteroyltriglutamate-homocysteine S-methyltransferase | 5-methyltetrahydropteroyltri-L-glutamic acid + L-homocysteine → L-methionine + tetrahydropteroyltri-L-glutamic acid | cytoplasm | 2.1.1.14 | MET6 [W0TKF9_KLUMD] | -
methionine adenosyltransferase | ATP + H2O + L-methionine → diphosphate + phosphate + S-adenosyl-L-methionine | cytoplasm | 2.5.1.6 | SAM2 [W0T4F1_KLUMD] or SAM1 [YLR180W] | -
methionine synthase | 5-methyltetrahydrofolate + L-homocysteine → H+ + L-methionine + THF | cytoplasm | 2.1.1.14 | MET6 [W0TKF9_KLUMD] | -
glycine hydroxymethyltransferase | L-serine + THF ⇌ 5,10-methylenetetrahydrofolate + H2O + L-glycine | cytoplasm | 2.1.2.1 | SHM2 [YLR058C] | -
pyruvate carboxylase | ATP + bicarbonate + pyruvate → ADP + H+ + oxaloacetate + phosphate | cytoplasm | 6.4.1.1 | PYC2 [W0T3B0_KLUMD] or PYC1 [YGL062W] | -
cystathionine g-lyase | H2O + L-cystathionine → 2-oxobutanoate + ammonium + L-cysteine | cytoplasm | 4.4.1.1 | CYS3 [W0T5D8_KLUMD] | -
cystathionine gamma-synthase | L-cysteine + O-acetyl-L-homoserine → acetate + H+ + L-cystathionine | cytoplasm | 2.5.1.48 | STR2 [YJR130C] | -
O-succinylhomoserine lyase (L-cysteine) | L-cysteine + O-succinyl-L-homoserine ⇌ H+ + L-cystathionine + succinate | cytoplasm | 4.4.1.1 | YLL058W or YML082W [W0TEK2_KLUMD] or CYS3 [W0T5D8_KLUMD] | -
L-serine deaminase | L-serine → ammonium + pyruvate | cytoplasm | 4.3.1.17, 4.3.1.19 | CHA1 [W0T6Q1_KLUMD] | -
histidinol-phosphatase | H2O + L-histidinol phosphate → L-histidinol + phosphate | cytoplasm | 3.1.3.15 | HIS2 [W0T4S5_KLUMD] | -
histidinol dehydrogenase | H2O + L-histidinol + 2 NAD → 3 H+ + L-histidine + 2 NADH | cytoplasm | 1.1.1.23, 3.5.4.19, 3.6.1.31 | HIS4 [W0T4D6_KLUMD] | -
transaldolase | glyceraldehyde 3-phosphate + sedoheptulose 7-phosphate ⇌ D-erythrose 4-phosphate + D-fructose 6-phosphate | cytoplasm | 2.2.1.2 | NQM1 [YGR043C] or TAL1 [W0TCV6_KLUMD] | -
transketolase 2 | D-erythrose 4-phosphate + D-xylulose 5-phosphate ⇌ D-fructose 6-phosphate + glyceraldehyde 3-phosphate | cytoplasm | 2.2.1.1 | TKL2 [W0THR5_KLUMD] or TKL1 [YPR074C] | -
phosphofructokinase | ATP + D-fructose 6-phosphate → ADP + D-fructose 1,6-bisphosphate + H+ | cytoplasm | 2.7.1.11 | PFK2 [YMR205C] or (PFK1 [W0T4J4_KLUMD] and PFK2 [YMR205C]) | -
glyceraldehyde-3-phosphate dehydrogenase | glyceraldehyde 3-phosphate + NAD + phosphate ⇌ 1,3-bisphospho-D-glycerate + H+ + NADH | cytoplasm | 1.2.1.12 | TDH3 [YGR192C] or TDH1 [YJL052W] or TDH2 [W0TG93_KLUMD] | -
diphosphoglyceromutase | 1,3-bisphospho-D-glycerate ⇌ 2,3-bisphospho-D-glyceric acid + H+ | cytoplasm | 5.4.2.11 | GPM1 [W0T6W1_KLUMD] | -
phosphoglycerate kinase | 1,3-bisphospho-D-glycerate + ADP ⇌ 3-phosphonato-D-glycerate(3-) + ATP | cytoplasm | 2.7.2.3 | PGK1 [W0T3H5_KLUMD] | -
phosphoglycerate dehydrogenase | 3-phosphonato-D-glycerate(3-) + NAD → 3-phospho-hydroxypyruvate + H+ + NADH | cytoplasm | 1.1.1.399, 1.1.1.95 | SER3 [YER081W] or SER33 [W0T830_KLUMD] | -
phosphoglycerate mutase | 3-phosphonato-D-glycerate(3-) ⇌ 2-phospho-D-glyceric acid | cytoplasm | 5.4.2.11 | YOR283W [W0T550_KLUMD] or GPM1 [W0T6W1_KLUMD] | -
enolase | 2-phospho-D-glyceric acid ⇌ H2O + phosphoenolpyruvate | cytoplasm | 4.2.1.11 | ERR2 [W0T7K9_KLUMD] or ENO1 [YGR254W] or ENO2 [YHR174W] or ERR3 [YMR323W] or ERR1 [YOR393W] | -
pyruvate kinase | ADP + H+ + phosphoenolpyruvate → ATP + pyruvate | cytoplasm | 2.7.1.40 | CDC19 [YAL038W] or PYK2 [W0TDT2_KLUMD] | -
transketolase 1 | D-xylulose 5-phosphate + ribose-5-phosphate ⇌ glyceraldehyde 3-phosphate + sedoheptulose 7-phosphate | cytoplasm | 2.2.1.1 | TKL2 [W0THR5_KLUMD] or TKL1 [YPR074C] | -
triose-phosphate isomerase | dihydroxyacetone phosphate ⇌ glyceraldehyde 3-phosphate | cytoplasm | 5.3.1.1 | TPI1 [W0TDE9_KLUMD] | -
phosphofructokinase (s7p) | ATP + sedoheptulose 7-phosphate → ADP + H+ + sedoheptulose 1,7-bisphosphate | cytoplasm | 2.7.1.11 | PFK2 [YMR205C] or (PFK1 [W0T4J4_KLUMD] and PFK2 [YMR205C]) | -
sedoheptulose bisphosphatase | sedoheptulose 1,7-bisphosphate → phosphate + sedoheptulose 7-phosphate | cytoplasm | 3.1.3.37 | SHB17 [W0TD95_KLUMD] | -
Imidazole-glycerol-3-phosphate synthase | 5-[(5-phospho-1-deoxy-D-ribulos-1-ylamino)methylideneamino]-1-(5-phospho-D-ribosyl)imidazole-4-carboxamide + L-glutamine → AICAR + D-erythro-1-(imidazol-4-yl)glycerol 3-phosphate + H+ + L-glutamate | cytoplasm | 2.4.2.-, 4.1.3.- | HIS7 [W0T7V7_KLUMD] | -
imidazoleglycerol-phosphate dehydratase | D-erythro-1-(imidazol-4-yl)glycerol 3-phosphate → 3-(imidazol-4-yl)-2-oxopropyl dihydrogen phosphate + H2O | cytoplasm | 4.2.1.19 | HIS3 [W0TAM2_KLUMD] | -
L-aminoadipate-semialdehyde dehydrogenase (NADPH) | ATP + H+ + L-2-aminoadipate + NADPH → AMP + diphosphate + L-allysine + NADP(+) | cytoplasm | 1.2.1.31, 1.2.1.95, 2.7.8.7 | LYS2 [W0TGV0_KLUMD] and LYS5 [W0THY2_KLUMD] | -
4-hydroxy-L-threonine synthase | 4-(phosphonooxy)-L-threonine + H2O → 4-hydroxy-L-threonine + phosphate | cytoplasm | 4.2.3.1 | THR4 [W0TAG0_KLUMD] | -
aspartate kinase | ATP + L-aspartate → 4-phospho-L-aspartate + ADP | cytoplasm | 2.7.2.4 | HOM3 [W0TC56_KLUMD] | -
aspartate-semialdehyde dehydrogenase | 4-phospho-L-aspartate + H+ + NADPH → L-aspartate 4-semialdehyde + NADP(+) + phosphate | cytoplasm | 1.2.1.11 | HOM2 [W0TBX9_KLUMD] | -
homoserine dehydrogenase (NADH) | H+ + L-aspartate 4-semialdehyde + NADH → L-homoserine + NAD | cytoplasm | 1.1.1.3 | HOM6 [W0TEI5_KLUMD] | -
homoserine kinase | ATP + L-homoserine → ADP + H+ + O-phospho-L-homoserine | cytoplasm | 2.7.1.39 | THR1 [W0T8X3_KLUMD] | -
threonine synthase | H2O + O-phospho-L-homoserine → L-threonine + phosphate | cytoplasm | 4.2.3.1 | THR4 [W0TAG0_KLUMD] | -
L-threonine deaminase | L-threonine → 2-oxobutanoate + ammonium | cytoplasm | 4.3.1.17, 4.3.1.19 | CHA1 [W0T6Q1_KLUMD] | -
threonine aldolase | L-threonine → acetaldehyde + L-glycine | cytoplasm | 4.1.2.48 | GLY1 [W0T828_KLUMD] | -
homoserine dehydrogenase (NADP) | H+ + L-aspartate 4-semialdehyde + NADPH → L-homoserine + NADP(+) | cytoplasm | 1.1.1.3 | HOM6 [W0TEI5_KLUMD] | -
citrate synthase | acetyl-CoA + H2O + oxaloacetate → citrate + CoA + H+ | mitochondrion | 2.3.3.1 | CIT1 [W0T673_KLUMD] or CIT3 [W0TFA8_KLUMD] | -
citrate to cis-aconitate(3-) | citrate ⇌ cis-aconitate + H2O | mitochondrion | 4.2.1.3 | ACO1 [YLR304C] | -
cis-aconitate(3-) to isocitrate | cis-aconitate + H2O ⇌ isocitrate | mitochondrion | 4.2.1.3 | ACO1 [YLR304C] | -
isocitrate dehydrogenase (NAD+) | isocitrate + NAD → 2-oxoglutarate + CO2 + NADH | mitochondrion | 1.1.1.41 | IDH1 [W0TGG7_KLUMD] and IDH2 [W0T7K3_KLUMD] | -
citrate to cis-aconitate(3-), cytoplasmic | citrate ⇌ cis-aconitate + H2O | cytoplasm | 4.2.1.3 | ACO1 [YLR304C] | -
cis-aconitate(3-) to isocitrate | cis-aconitate + H2O ⇌ isocitrate | cytoplasm | 4.2.1.3 | ACO1 [YLR304C] | -
cysteine synthase | hydrogen sulfide + O-acetyl-L-serine → acetate + H+ + L-cysteine | cytoplasm | 2.5.1.47, 2.5.1.49 | MET17 [W0T8A1_KLUMD] | -
glycine hydroxymethyltransferase | L-serine + THF ⇌ 5,10-methylenetetrahydrofolate + H2O + L-glycine | mitochondrion | 2.1.2.1 | SHM1 [W0TF11_KLUMD] | -
homocitrate synthase | 2-oxoglutarate + acetyl-CoA + H2O → CoA + H+ + homocitrate | nucleus | 2.3.3.14 | LYS21 [W0TI30_KLUMD] or LYS20 [YDL182W] | -
isocitrate dehydrogenase (NADP+), peroxisomal | isocitrate + NADP(+) → 2-oxoglutarate + CO2 + NADPH | peroxisome | 1.1.1.42 | IDP3 [YNL009W] | -
aspartate transaminase | 2-oxoglutarate + L-aspartate ⇌ L-glutamate + oxaloacetate | peroxisome | 2.6.1.1 | AAT2 [W0T8Z5_KLUMD] | -
tyrosine transaminase | 3-(4-hydroxyphenyl)pyruvate + L-glutamate → 2-oxoglutarate + L-tyrosine | peroxisome | 2.6.1.1 | AAT2 [W0T8Z5_KLUMD] | -
L-erythro-4-hydroxyglutamate:2-oxoglutarate aminotransferase | 2-oxoglutarate + erythro-4-hydroxy-L-glutamic acid → 4-hydroxy-2-oxoglutarate + L-glutamate | peroxisome | 2.6.1.1 | AAT2 [W0T8Z5_KLUMD] | -
citrate synthase, peroxisomal | acetyl-CoA + H2O + oxaloacetate → citrate + CoA + H+ | peroxisome | 2.3.3.16 | CIT2 [YCR005C] | -
L-allo-threonine aldolase | L-allothreonine → acetaldehyde + L-glycine | cytoplasm | 4.1.2.48 | GLY1 [W0T828_KLUMD] | -
L-hydroxyproline reductase (NADP) | 1-pyrroline-3-hydroxy-5-carboxylic acid + 2 H+ + NADPH → L-proline + NADP(+) | cytoplasm | 1.5.1.2 | PRO3 [W0TED6_KLUMD] | -
L-threonine deaminase | L-threonine → 2-oxobutanoate + ammonium | mitochondrion | 4.3.1.19 | ILV1 [W0TDS0_KLUMD] | -
O-acetylhomoserine (thiol)-lyase | methanethiol + O-acetyl-L-homoserine → acetate + H+ + L-methionine | cytoplasm | 2.5.1.47, 2.5.1.49 | MET17 [W0T8A1_KLUMD] | -
O-acetylhomoserine (thiol)-lyase | hydrogen sulfide + O-acetyl-L-homoserine → acetate + H+ + L-homocysteine | cytoplasm | 2.5.1.47, 2.5.1.49 | MET17 [W0T8A1_KLUMD] | -
pyrroline-5-carboxylate reductase | 1-pyrroline-5-carboxylate + 2 H+ + NADPH → L-proline + NADP(+) | cytoplasm | 1.5.1.2 | PRO3 [W0TED6_KLUMD] | -
ribose-5-phosphate isomerase | D-ribulose 5-phosphate ⇌ ribose-5-phosphate | cytoplasm | 5.3.1.6 | RKI1 [W0TFW7_KLUMD] | -
phosphoribosylpyrophosphate synthetase | ATP + ribose-5-phosphate → AMP + H+ + PRPP | cytoplasm | 2.7.6.1 | (PRS1 [W0TBZ0_KLUMD] and PRS2 [YER099C]) or (PRS1 [W0TBZ0_KLUMD] and PRS3 [W0TFK5_KLUMD]) or (PRS1 [W0TBZ0_KLUMD] and PRS4 [W0TG97_KLUMD]) or (PRS2 [YER099C] and PRS5 [W0T453_KLUMD]) or (PRS4 [W0TG97_KLUMD] and PRS5 [W0T453_KLUMD]) | -
ATP phosphoribosyltransferase | ATP + PRPP → 5-phosphoribosyl-ATP + diphosphate | cytoplasm | 2.4.2.17 | HIS1 [W0T9R9_KLUMD] | -
phosphoribosyl-ATP pyrophosphatase | 5-phosphoribosyl-ATP + H2O → 1-(5-phosphoribosyl)-5'-AMP + diphosphate + H+ | cytoplasm | 1.1.1.23, 3.5.4.19, 3.6.1.31 | HIS4 [W0T4D6_KLUMD] | -
phosphoribosyl-AMP cyclohydrolase | 1-(5-phosphoribosyl)-5'-AMP + H2O → 1-(5-phospho-D-ribosyl)-5-[(5-phospho-D-ribosylamino)methylideneamino]imidazole-4-carboxamide | cytoplasm | 1.1.1.23, 3.5.4.19, 3.6.1.31 | HIS4 [W0T4D6_KLUMD] | -
1-(5-phosphoribosyl)-5-[(5-phosphoribosylamino)methylideneamino)imidazole-4-carboxamide isomerase | 1-(5-phospho-D-ribosyl)-5-[(5-phospho-D-ribosylamino)methylideneamino]imidazole-4-carboxamide → 5-[(5-phospho-1-deoxy-D-ribulos-1-ylamino)methylideneamino]-1-(5-phospho-D-ribosyl)imidazole-4-carboxamide | cytoplasm | 5.3.1.16 | HIS6 [W0TE83_KLUMD] | -
ribulose 5-phosphate 3-epimerase | D-ribulose 5-phosphate ⇌ D-xylulose 5-phosphate | cytoplasm | 5.1.3.1 | RPE1 [W0TD99_KLUMD] | -
raffinose invertase | raffinose → D-fructose + melibiose | extracellular | 5.3.1.16 | HIS6 [W0TE83_KLUMD] | -
arginase | H2O + L-arginine → ornithine + urea | cytoplasm | 3.5.3.1 | CAR1 [W0TCC3_KLUMD] | -
ornithine carbamoyltransferase | carbamoyl phosphate + ornithine → H+ + L-citrulline + phosphate | cytoplasm | 2.1.3.3 | ARG3 [W0T8T9_KLUMD] | -
argininosuccinate synthase | ATP + L-aspartate + L-citrulline ⇌ (N(omega)-L-arginino)succinic acid + AMP + diphosphate + H+ | cytoplasm | 6.3.4.5 | ARG1 [W0T2L5_KLUMD] | -
argininosuccinate lyase | (N(omega)-L-arginino)succinic acid ⇌ fumarate + L-arginine | cytoplasm | 4.3.2.1 | ARG4 [YHR018C] | -

Subsystem: Biosynthesis of amino acids